A KEGG organism pathway
Organism: Rahnella inusitata (Prokaryotes > Bacteria > Enterobacteria > Rahnella)
Derived from the reference map by orthology, which does not show that the pathway is active here.

[Interactions and regulation (reference wiring, genes placed by orthology)]
Orthophosphate is linked to phoR (relation type not given).
phoR activates phoB by phosphorylation.
phoB induces expression of phoA.
Nitrate/Nitrite is linked to narX (relation type not given).
narX activates narL by phosphorylation.
narL represses expression of frdA, I2123_04125 [frdB], frdC and frdD.
narL induces expression of I2123_11630 [narG], narH, narJ, narI and fdnG.
Magnesium cation is linked to phoQ (relation type not given).
phoQ activates phoP by phosphorylation.
phoP induces expression of I2123_04790 [phoN]/I2123_07960 [phoN].
Polymyxin B is linked to phoQ (relation type not given).
Potassium cation is linked to envZ (relation type not given).
envZ activates ompR by phosphorylation.
ompR induces expression of ompC.
D-Glucose 6-phosphate is linked to uhpC (relation type not given).
L-Fucose is linked to I2123_13165 [fusK] (relation type not given).
I2123_13165 [fusK] activates I2123_13160 [fusR] by phosphorylation.
rstB activates rstA by phosphorylation.
cpxA activates cpxR by phosphorylation.
cpxR induces expression of degP and mzrA.
mzrA activates envZ.
D-Glucose is linked to the complex of rcsC + rcsF (relation type not given).
The complex of rcsC + rcsF activates rcsD by phosphorylation.
rcsD activates the complex of rcsA + rcsB by phosphorylation.
csrA induces expression of barA.
barA activates uvrY/I2123_11660 [uvrY] by phosphorylation.
Fe3+ is linked to pmrB (relation type not given).
pmrB activates pmrA by phosphorylation.
pmrA induces expression of arnB.
Copper is linked to I2123_03940 [cusS]/I2123_04025 [cusS]/I2123_16985 [cusS] (relation type not given).
I2123_03940 [cusS]/I2123_04025 [cusS]/I2123_16985 [cusS] activates I2123_03945 [cusR]/I2123_04020 [cusR]/I2123_16990 [cusR] by phosphorylation.
I2123_03945 [cusR]/I2123_04020 [cusR]/I2123_16990 [cusR] induces expression of I2123_04015 [cusC]/I2123_13985 [cusC], cusF/I2123_13980 [cusF], I2123_04005 [cusB]/I2123_13990 [cusB] and I2123_04000 [cusA]/I2123_13995 [cusA].
baeS activates baeR by phosphorylation.
baeR induces expression of mdtD and acrD.
baeR represses expression of I2123_05980 [mdtA], I2123_05985 [mdtB] and I2123_05990 [mdtC].
I2123_24555 [evgS] activates I2123_24550 [evgA]/I2123_24565 [evgA] by phosphorylation.
L-Noradrenaline/L-Adrenaline activates qseC.
qseC activates I2123_19955 [qseB] by phosphorylation.
I2123_19955 [qseB] induces expression of I2123_11340 [fliC], I2123_11345 [fliA], motA, flhD and flhC.
Potassium cation activates kdpD.
kdpD activates kdpE by phosphorylation.
kdpE induces expression of kdpA, kdpB, kdpC and I2123_17500 [kdpF].
Ubiquinone/Menaquinone/2-Demethylmenaquinone inhibits arcB.
arcB activates arcA by phosphorylation.
glnD activates glnB.
glnB activates glnL.
glnL activates glnG by phosphorylation.
glnG induces expression of glnA.
Nitrogen is linked to glnL (relation type not given).
L-Noradrenaline/L-Adrenaline is linked to qseC (relation type not given).
qseC indirectly activates I2123_07075 [glrK].
I2123_07075 [glrK] activates the complex of glrR + rpoN by phosphorylation.
The complex of cheA + I2123_22810 [aer] group (I2123_22810 [aer], I2123_04365 [tsr], I2123_14845 [tsr], I2123_02230 [tar], I2123_05960 [tar], I2123_17190 [tar], I2123_14065 [trg], I2123_22815 [trg], I2123_14840 [tap], I2123_02010 [mcp], I2123_02325 [mcp], I2123_04270 [mcp], I2123_06955 [mcp], I2123_17125 [mcp], I2123_17290 [mcp], I2123_17555 [mcp], I2123_21830 [mcp], I2123_24480 [mcp]) + cheW activates cheY, I2123_14830 [cheB] and I2123_14350 [cheV] by phosphorylation.
I2123_14830 [cheB] inhibits I2123_22810 [aer] group by demethylation.
cheR activates I2123_22810 [aer] group by methylation.
Citrate is linked to I2123_05805 [dpiB] (relation type not given).
I2123_05805 [dpiB] activates I2123_05800 [dpiA] by phosphorylation.
Fumarate is linked to dcuS (relation type not given).
dcuS activates dcuR by phosphorylation.
Tetrathionate is linked to I2123_25255 [ttrS] (relation type not given).
I2123_25255 [ttrS] activates ttrR by phosphorylation.
ttrR induces expression of ttrA, ttrB and ttrC.
Pyruvate activates I2123_07290 [btsS].
I2123_07290 [btsS] activates yehT by phosphorylation.
Pyruvate activates I2123_07725 [pyrS].
I2123_07725 [pyrS] activates I2123_07720 [pyrR] by phosphorylation.
I2123_07720 [pyrR] induces expression of I2123_07050 [oxlT].
flgM inhibits I2123_11345 [fliA].

[Genes]
phoR (I2123_18895): phosphate regulon sensor histidine kinase PhoR [K07636; EC 2.7.13.3]
phoB (I2123_18900): phosphate response regulator transcription factor PhoB [K07657]
phoA (I2123_11765): alkaline phosphatase [K01077; EC 3.1.3.1]
pstS (I2123_01960): phosphate ABC transporter substrate-binding protein PstS [K02040]
phoQ (I2123_09620): two-component system sensor histidine kinase PhoQ [K07637; EC 2.7.13.3]
phoP (I2123_09625): two-component system response regulator PhoP [K07660]
I2123_04790: phosphatase PAP2 family protein [K09474; EC 3.1.3.2]
I2123_07960: phosphatase PAP2 family protein [K09474; EC 3.1.3.2]
envZ (I2123_03120): two-component system sensor histidine kinase EnvZ [K07638; EC 2.7.13.3]
ompR (I2123_03115): two-component system response regulator OmpR [K07659]
ompC (I2123_08870): porin OmpC [K09475]
ompC (I2123_11130): porin OmpC [K09475]
ompC (I2123_16385): porin OmpC [K09476]
cpxA (I2123_01255): envelope stress sensor histidine kinase CpxA [K07640; EC 2.7.13.3]
cpxR (I2123_01250): envelope stress response regulator transcription factor CpxR [K07662]
mzrA (I2123_21225): EnvZ/OmpR regulon moderator MzrA [K25864]
rstB (I2123_12505): two-component system sensor histidine kinase RstB [K07639; EC 2.7.13.3]
rstA (I2123_12510): two-component system response regulator RstA [K07661]
degP (I2123_19850): serine endoprotease DegP [K04771; EC 3.4.21.107]
baeS (I2123_07375): two-component system sensor histidine kinase BaeS [K07642; EC 2.7.13.3]
baeR (I2123_07370): two-component system response regulator BaeR [K07664]
I2123_05980: MdtA/MuxA family multidrug efflux RND transporter periplasmic adaptor subunit [K07799]
I2123_05985: efflux RND transporter permease subunit [K07788]
I2123_05990: efflux RND transporter permease subunit [K07789]
mdtD (I2123_07380): multidrug transporter subunit MdtD [K18326]
acrD (I2123_18220): multidrug efflux RND transporter permease AcrD [K18324]
pmrB (I2123_04435): two-component system sensor histidine kinase PmrB [K07643; EC 2.7.13.3]
pmrA (I2123_04440): two-component system response regulator PmrA [K07771]
arnB (I2123_10275): UDP-4-amino-4-deoxy-L-arabinose aminotransferase [K07806; EC 2.6.1.87]
I2123_03940: heavy metal sensor histidine kinase [K07644; EC 2.7.13.3]
I2123_04025: Cu(+)/Ag(+) sensor histidine kinase [K07644; EC 2.7.13.3]
I2123_16985: heavy metal sensor histidine kinase [K07644; EC 2.7.13.3]
I2123_03945: heavy metal response regulator transcription factor [K07665]
I2123_04020: response regulator transcription factor CusR [K07665]
I2123_16990: heavy metal response regulator transcription factor [K07665]
I2123_04015: efflux transporter outer membrane subunit [K07796]
I2123_13985: TolC family protein [K07796]
cusF (I2123_04010): cation efflux system protein CusF [K07810]
I2123_13980: copper-binding protein [K07810]
I2123_04005: efflux RND transporter periplasmic adaptor subunit [K07798]
I2123_13990: efflux RND transporter periplasmic adaptor subunit [K07798]
I2123_04000: CusA/CzcA family heavy metal efflux RND transporter [K07787]
I2123_13995: efflux RND transporter permease subunit [K07787]
qseC (I2123_19950): two-component system sensor histidine kinase QseC [K07645; EC 2.7.13.3]
I2123_19955: response regulator [K07666]
flhD (I2123_14920): flagellar transcriptional regulator FlhD [K02403]
flhC (I2123_14915): flagellar transcriptional regulator FlhC [K02402]
I2123_11340: FliC/FljB family flagellin [K02406]
I2123_11345: RNA polymerase sigma factor FliA [K02405]
motA (I2123_14910): flagellar motor stator protein MotA [K02556]
kdpD (I2123_17520): two-component system sensor histidine kinase KdpD [K07646; EC 2.7.13.3]
kdpE (I2123_17525): two-component system response regulator KdpE [K07667]
kdpA (I2123_17505): potassium-transporting ATPase subunit KdpA [K01546]
kdpB (I2123_17510): potassium-transporting ATPase subunit KdpB [K01547; EC 7.2.2.6]
kdpC (I2123_17515): potassium-transporting ATPase subunit KdpC [K01548]
I2123_17500: K(+)-transporting ATPase subunit F [K01545]
arcB (I2123_21305): aerobic respiration two-component sensor histidine kinase ArcB [K07648; EC 2.7.13.3]
arcA (I2123_20560): two-component system response regulator ArcA [K07773]
I2123_07885: glycoside hydrolase family 68 protein [K00692; EC 2.4.1.10]
dnaA (I2123_02040): chromosomal replication initiator protein DnaA [K02313]
ddpX (I2123_10865): D-alanyl-D-alanine dipeptidase [K08641; EC 3.4.13.22]
I2123_05970: M15 family metallopeptidase [K07260; EC 3.4.17.14]
I2123_23605: TonB-dependent siderophore receptor [K19611]
I2123_05805: sensor histidine kinase [K07700; EC 2.7.13.3]
I2123_05800: response regulator [K07702]
dcuS (I2123_06940): two-component system sensor histidine kinase DcuS [K07701; EC 2.7.13.3]
dcuR (I2123_06935): two-component system response regulator DcuR [K07703]
I2123_16720: NAD-dependent malic enzyme [K00027; EC 1.1.1.38]
I2123_07290: sensor histidine kinase [K27882; EC 2.7.13.3]
yehT (I2123_07295): two-component system response regulator BtsR [K27883]
I2123_07725: sensor histidine kinase [K27884; EC 2.7.13.3]
I2123_07720: response regulator transcription factor [K27885]
I2123_07050: OFA family MFS transporter [K08177]
narX (I2123_13620): nitrate/nitrite two-component system sensor histidine kinase NarX [K07673; EC 2.7.13.3]
narL (I2123_13625): two-component system response regulator NarL [K07684]
I2123_11630: nitrate reductase subunit alpha [K00370; EC 1.7.5.1, 1.7.99.-]
narH (I2123_11635): nitrate reductase subunit beta [K00371; EC 1.7.5.1, 1.7.99.-]
narI (I2123_11645): respiratory nitrate reductase subunit gamma [K00374; EC 1.7.5.1, 1.7.99.-]
narJ (I2123_11640): nitrate reductase molybdenum cofactor assembly chaperone [K00373]
fdnG (I2123_02245): formate dehydrogenase-N subunit alpha [K08348; EC 1.17.5.3]
frdA (I2123_04130): fumarate reductase (quinol) flavoprotein subunit [K00244; EC 1.3.5.1]
I2123_04125: succinate dehydrogenase/fumarate reductase iron-sulfur subunit [K00245; EC 1.3.5.1]
frdC (I2123_04120): fumarate reductase subunit FrdC [K00246]
frdD (I2123_04115): fumarate reductase subunit FrdD [K00247]
uhpC (I2123_13170): MFS transporter family glucose-6-phosphate receptor UhpC [K07783]
I2123_13165: MASE1 domain-containing protein [K20263; EC 2.7.13.3]
I2123_13160: response regulator transcription factor [K20264]
rcsF (I2123_06435): Rcs stress response system protein RcsF [K06080]
rcsC (I2123_08465): two-component system sensor histidine kinase RcsC [K07677; EC 2.7.13.3]
rcsD (I2123_08475): phosphotransferase RcsD [K07676; EC 2.7.13.3]
rcsA (I2123_14060): transcriptional regulator RcsA [K07781]
rcsA (I2123_20600): transcriptional regulator RcsA [K07781]
rcsB (I2123_08470): transcriptional regulator RcsB [K07687]
barA (I2123_05265): two-component sensor histidine kinase BarA [K07678; EC 2.7.13.3]
uvrY (I2123_09205): UvrY/SirA/GacA family response regulator transcription factor [K07689]
I2123_11660: response regulator transcription factor [K07689]
csrA (I2123_05445): carbon storage regulator CsrA [K03563]
I2123_24555: transporter substrate-binding domain-containing protein [K07679; EC 2.7.13.3]
I2123_24550: response regulator transcription factor [K07690]
I2123_24565: response regulator transcription factor [K07690]
I2123_19785: spore coat protein U domain-containing protein [K27078]
I2123_19790: spore coat U domain-containing protein [K27078]
I2123_19795: spore coat protein U domain-containing protein [K27078]
I2123_19810: spore coat protein U domain-containing protein [K27078]
I2123_02805: molecular chaperone [K07346]
I2123_03105: molecular chaperone [K07346]
I2123_19800: molecular chaperone [K07346]
I2123_02810: fimbrial biogenesis outer membrane usher protein [K07347]
I2123_03100: fimbrial biogenesis outer membrane usher protein [K07347]
I2123_11685: fimbrial outer membrane usher protein [K07347]
I2123_19805: fimbrial biogenesis outer membrane usher protein [K07347]
I2123_22560: fimbrial biogenesis outer membrane usher protein [K07347]
I2123_23445: fimbrial biogenesis outer membrane usher protein [K07347]
glnD (I2123_06285): bifunctional uridylyltransferase/uridylyl-removing protein GlnD [K00990; EC 2.7.7.59]
glnB (I2123_07090): nitrogen regulatory protein P-II [K04751]
glnL (I2123_01755): nitrogen regulation protein NR(II) [K07708; EC 2.7.13.3]
glnG (I2123_01760): nitrogen regulation protein NR(I) [K07712]
glnA (I2123_01750): glutamate--ammonia ligase [K01915; EC 6.3.1.2]
I2123_02500: dicarboxylate/amino acid:cation symporter [K11103]
rpoN (I2123_21445): RNA polymerase factor sigma-54 [K03092]
I2123_07075: HAMP domain-containing histidine kinase [K07711; EC 2.7.13.3]
glrR (I2123_07085): two-component system response regulator GlrR [K07715]
cheR (I2123_14835): protein-glutamate O-methyltransferase CheR [K00575; EC 2.1.1.80]
I2123_02010: methyl-accepting chemotaxis protein [K03406]
I2123_02325: methyl-accepting chemotaxis protein [K03406]
I2123_04270: Cache 3/Cache 2 fusion domain-containing protein [K03406]
I2123_06955: HAMP domain-containing protein [K03406]
I2123_17125: PAS domain-containing methyl-accepting chemotaxis protein [K03406]
I2123_17290: Tar ligand binding domain-containing protein [K03406]
I2123_17555: Tar ligand binding domain-containing protein [K03406]
I2123_21830: MCP four helix bundle domain-containing protein [K03406]
I2123_24480: MCP four helix bundle domain-containing protein [K03406]
I2123_04365: Tar ligand binding domain-containing protein [K05874]
I2123_14845: Tar ligand binding domain-containing protein [K05874]
I2123_02230: methyl-accepting chemotaxis protein [K05875]
I2123_05960: HAMP domain-containing protein [K05875]
I2123_17190: HAMP domain-containing protein [K05875]
I2123_14065: Tar ligand binding domain-containing protein [K05876]
I2123_22815: Tar ligand binding domain-containing protein [K05876]
I2123_14840: Tar ligand binding domain-containing protein [K05877]
I2123_22810: PAS domain-containing protein [K03776]
cheW (I2123_14895): chemotaxis protein CheW [K03408]
cheA (I2123_14900): chemotaxis protein CheA [K03407; EC 2.7.13.3]
cheY (I2123_14825): chemotaxis response regulator CheY [K03413]
I2123_14830: chemotaxis response regulator protein-glutamate methylesterase [K03412; EC 3.1.1.61, 3.5.1.44]
I2123_14350: chemotaxis protein CheV [K03415]
I2123_05215: TRAP transporter substrate-binding protein [K11688]
I2123_05210: TRAP transporter small permease [K11689]
I2123_05205: TRAP transporter large permease [K11690]
I2123_25255: PhnD/SsuA/transferrin family substrate-binding protein [K13040; EC 2.7.13.3]
ttrR (I2123_25260): two-component system response regulator TtrR [K13041]
ttrA (I2123_25240): tetrathionate reductase subunit TtrA [K08357]
ttrB (I2123_25250): tetrathionate reductase subunit TtrB [K08358]
ttrC (I2123_25245): tetrathionate reductase subunit TtrC [K08359]
I2123_17690: amino acid ABC transporter ATP-binding protein [K10004; EC 7.4.2.1]
gltK (I2123_17685): glutamate/aspartate ABC transporter permease GltK [K10002]
I2123_17680: amino acid ABC transporter permease [K10003]
I2123_17675: amino acid ABC transporter substrate-binding protein [K10001]
crp (I2123_03295): cAMP-activated global transcriptional regulator CRP [K10914]
I2123_04715: crotonase/enoyl-CoA hydratase family protein [K13816]
glsB (I2123_19570): glutaminase B [K01425; EC 3.5.1.2]
I2123_13920: cytochrome ubiquinol oxidase subunit I [K00425; EC 7.1.1.7]
cydA (I2123_17390): cytochrome ubiquinol oxidase subunit I [K00425; EC 7.1.1.7]
I2123_22975: cytochrome ubiquinol oxidase subunit I [K00425; EC 7.1.1.7]
cydB (I2123_13925): cytochrome d ubiquinol oxidase subunit II [K00426; EC 7.1.1.7]
cydB (I2123_17385): cytochrome d ubiquinol oxidase subunit II [K00426; EC 7.1.1.7]
cydB (I2123_22980): cytochrome d ubiquinol oxidase subunit II [K00426; EC 7.1.1.7]
cydX (I2123_17380): cytochrome bd-I oxidase subunit CydX [K00424; EC 7.1.1.7]
tolC (I2123_05130): outer membrane channel protein TolC [K12340]
I2123_19610: polysaccharide export protein [K01991]
I2123_19690: polysaccharide export protein [K01991]
I2123_19605: low molecular weight phosphotyrosine protein phosphatase [K25307; EC 3.1.3.48]
I2123_19685: low molecular weight phosphotyrosine protein phosphatase [K25307; EC 3.1.3.48]
I2123_19600: polysaccharide biosynthesis tyrosine autokinase [K16692; EC 2.7.10.3]
I2123_19680: polysaccharide biosynthesis tyrosine autokinase [K16692; EC 2.7.10.3]
wecB (I2123_00895): UDP-N-acetylglucosamine 2-epimerase (non-hydrolyzing) [K01791; EC 5.1.3.14]
wecC (I2123_00890): UDP-N-acetyl-D-mannosamine dehydrogenase [K02472; EC 1.1.1.336]
I2123_17180: putative acyl-CoA thioester hydrolase [K01051; EC 3.1.1.11]
I2123_13380: FecR domain-containing protein [K07165]
flgM (I2123_10955): anti-sigma-28 factor FlgM [K02398]

[Compounds on the reference map, across all species]
Oxygen; Orthophosphate; L-Glutamate; D-Glucose; Manganese; Oxaloacetate; Zinc cation; Succinate; L-Aspartate; L-Glutamine; Copper; Nitrite; D-Glucose 6-phosphate; Fumarate; (S)-Malate; Citrate; Acetoacetate; CO; Potassium cation; Nitrate; Hydrogen; Nickel; Magnesium cation; Ubiquinone; Nitric oxide; L-Noradrenaline; Nitrogen; L-Adrenaline; Menaquinone; L-Fucose; Trimethylamine N-oxide; Bacitracin; Tetrathionate; (3R)-3-Hydroxydodecanoyl-[acyl-carrier protein]; 2-Demethylmenaquinone; Fe-enterobactin; Vancomycin; Lead; Polymyxin B; N-(3-(S)-Hydroxybutyryl)homoserine lactone; 3-Hydroxy-palmitic acid methyl ester; Ramoplanin A2; Colistin sulfate; Fe3+; AI-2; 3',5'-Cyclic diGMP; CAI-1; 12-Methyltetradecanoic acid; cis-11-Methyl-2-dodecenoic acid; AIP-1; CSP; AIP-2; AIP-3; AIP-4; AgrD1 peptide

This pathway is Two-component system - Rahnella inusitata.
KEGG pathway riu02020
Class: Environmental Information Processing > Signal transduction

Two-component signal transduction systems enable bacteria to sense, respond, and adapt to changes in their environment or in their intracellular state. Each two-component system consists of a sensor protein-histidine kinase (HK) and a response regulator (RR). In the prototypical two-component pathway, the sensor HK phosphorylates its own conserved His residue in response to a signal(s) in the environment. Subsequently, the phosphoryl group of HK is transferred onto a specific Asp residue on the RR. The activated RR can then effect changes in cellular physiology, often by regulating gene expression. Two-component pathways thus often enable cells to sense and respond to stimuli by inducing changes in transcription.

[Related pathways]
Oxidative phosphorylation; Peptidoglycan biosynthesis; Nitrogen metabolism; Bacterial chemotaxis; Flagellar assembly; Bacterial secretion system
